A KEGG organism pathway
Organism: Streptomyces ferrugineus (Prokaryotes > Bacteria > Actinomycetota > Streptomyces)
Derived from the reference map by orthology, which does not show that the pathway is active here.
Only part of this genome's gene assignments is listed here.

[Reactions]
- Pentalenene => Pentalen-13-al. Pentalenene + 4 Reduced ferredoxin + 4 H+ + 2 Oxygen <=> Pentalen-13-al + 4 Oxidized ferredoxin + 3 H2O (R09814, EC 1.14.15.32). Catalysed by pentalenene oxygenase: IM697_14465.
- L-Aspartate => (2S)-2-Nitrobutanedioate. L-Aspartate + 3 NADPH + 3 H+ + 3 Oxygen <=> (2S)-2-Nitrobutanedioate + 3 NADP+ + 4 H2O (R12907, EC 1.14.13.248). Catalysed by L-aspartate N-monooxygenase (nitrosuccinate-forming): IM697_09865, IM697_30750.
- (2S)-2-Nitrobutanedioate => Nitrite. (2S)-2-Nitrobutanedioate <=> Fumarate + Nitrite (R12947, EC 4.3.99.5). Catalysed by nitrosuccinate lyase: IM697_30745.
- 1-Deoxypentalenate => Pentalenate. 1-Deoxypentalenate + Reduced ferredoxin + Oxygen <=> Pentalenate + Oxidized ferredoxin + H2O (R10158, EC 1.14.15.11). Catalysed by pentalenic acid synthase: IM697_20530.
- O-Phospho-L-serine => N-[(2S)-2-Amino-2-carboxyethyl]-L-glutamate. O-Phospho-L-serine + L-Glutamate <=> N-[(2S)-2-Amino-2-carboxyethyl]-L-glutamate + Orthophosphate (R11705, EC 2.5.1.140). Catalysed by N-(2-amino-2-carboxyethyl)-L-glutamate synthase: sbnA (IM697_42615).

This pathway is Biosynthesis of various antibiotics - Streptomyces ferrugineus.
KEGG pathway sfeu00998
Class: Metabolism > Biosynthesis of other secondary metabolites
